# Carbohydrate metabolism > nucleotide sugar biosynthesis > GDP-L-fucose biosynthesis > de novo biosynthesis > GDP-D-mannose 4,6-dehydratase (MUR1)

Organism: Actinidia chinensis
Source: MapMan bin assignment (PLAZA 5.0)

Genes assigned to this bin (1):
- Actinidia22991

Identifier: 3.13.2.1.1
Parent bin: Carbohydrate metabolism > nucleotide sugar biosynthesis > GDP-L-fucose biosynthesis > de novo biosynthesis
